Organism: Homo sapiens

Predicted complexes listed under this subunit:
1. ANXA6, [this subunit], PPP1R14B, TBCB [hu.MAP2]
2. [this subunit], SMAD5, SMURF2, SMURF1 [hu.MAP3]
3. [this subunit], SMURF2, SP110, SMURF1 [hu.MAP3]
4. [this subunit], MARS2, SMAD5, SMURF2, SMURF1 [hu.MAP2]
5. [this subunit], SMAD5, SMURF2, SP110, SMURF1 [hu.MAP3]
6. [this subunit], SSMEM1, MARS2, SMAD5, SMURF2, SMURF1 [hu.MAP2]
7. ANXA6, PAFAH1B2, PAFAH1B3, [this subunit], TBCB, EHD1 [hu.MAP2]
8. [this subunit], DAB2IP, ANKS1B, SYNGAP1, AGAP2, RASAL2 [hu.MAP3]
9. ARHGAP5, [this subunit], SSMEM1, MARS2, SMAD5, SMURF2, SMURF1 [hu.MAP2]
10. RFX1, RFX2, RFX3, TTF1, [this subunit], RFX4, RFX6 [Compleat, NetworkBlast]
11. MAST4, RFX1, RFX2, RFX3, TTF1, [this subunit], RFX4 [Compleat, NetworkBlast]
12. MCC, [this subunit], DAB2IP, MSANTD2, ANKS1B, DZIP1, SYNGAP1, AGAP2, RASAL2 [hu.MAP3]
13. NARS1, TOM1, ANXA6, PAFAH1B2, PAFAH1B3, [this subunit], PPP1R14B, TBCB, RTRAF [hu.MAP2]

Subunit: SMAD1